Organism: Clostridium acetireducens DSM 10703. Proteins placed by automatic annotation (unreviewed entries).

Other members. Genes: mtnN (CLOACE_01660, A0A1E8F202)

Pathway: L-methionine biosynthesis via salvage pathway (amino-acid biosynthesis) in Clostridium acetireducens DSM 10703.
